Organism: Ramlibacter pinisoli. Proteins placed by automatic annotation (unreviewed entries).

Sub-pathway: 7,8-dihydroneopterin triphosphate from GTP
Step 1 of 1: GTP cyclohydrolase I (EC 3.5.4.16). Genes: GON04_09010 (A0A6N8IU88)
  GTP + H2O = 7,8-dihydroneopterin 3'-triphosphate + formate + H(+) [RHEA:17473]

Pathway: 7,8-dihydroneopterin triphosphate biosynthesis (cofactor biosynthesis) in Ramlibacter pinisoli.
